EMBL GEMs Streptococcus porci DSM 23759: Fructose and mannose metabolism
Organism: Streptococcus porci DSM 23759
4 reactions and 2 genes.
The model file names no subsystems; reactions are grouped by the subsystem or pathway that their identifiers have in BiGG, VMH, KEGG or MetaCyc, so a group may be only a fragment of its pathway.

1. D Fructose 1 phosphate D glyceraldehyde 3 phosphate lyase (FBA2), EC 4.1.2.13
   D-Fructose 1-phosphate <-> Dihydroxyacetone phosphate + D-Glyceraldehyde  (cytosol)
   Genes: WP_027973096.1

2. Mannose 1 phosphate guanylyltransferase (MAN1PT), EC 2.7.7.13
   GTP + H+ + D-Mannose 1-phosphate -> GDP-D-mannose + Diphosphate  (cytosol)
   Genes: WP_027974763.1

3. L-rhamnose transport via proton symport (RMNt)
   H+ [extracellular space] + L-Rhamnose [extracellular space] -> H+ [cytosol] + L-Rhamnose [cytosol]

4. D sorbitol dehydrogenase  D fructose producing (SBTD_D2), EC 1.1.1.15
   NAD+ + D-Sorbitol -> D-Fructose + H+ + NADH  (cytosol)